Biosynthesis of unsaturated fatty acids - Pseudovibrio sp. FO-BEG1
KEGG pathway psf01040
Organism: Pseudovibrio sp. FO-BEG1 (Prokaryotes > Bacteria > Alphaproteobacteria > Pseudovibrio)
Derived from the reference map by orthology, which does not show that the pathway is active here.
Class: Metabolism > Lipid metabolism

[Reactions]
* Palmitoyl-CoA => Hexadecanoic acid. Palmitoyl-CoA + H2O <=> CoA + Hexadecanoic acid (R01274, EC 3.1.2.2, 3.1.2.20, 3.1.2.-). Catalysed by acyl-CoA thioesterase I: PSE_0040; acyl-CoA thioesterase II: PSE_0259; acyl-CoA thioesterase: PSE_1481.
